L-histidine biosynthesis in Microbacterium terrae

Class: Amino-acid biosynthesis. Proteins placed by automatic annotation (unreviewed entries).

Sub-pathway: L-histidine from 5-phospho-alpha-D-ribose 1-diphosphate
Step 1 of 9: ATP phosphoribosyltransferase (EC 2.4.2.17). Genes: hisG (RS81_02987, A0A0M2H2X3)
  1-(5-phospho-beta-D-ribosyl)-ATP + diphosphate = 5-phospho-alpha-D-ribose 1-diphosphate + ATP [RHEA:18473]
Step 2 of 9: phosphoribosyl-ATP diphosphatase (EC 3.6.1.31). Genes: hisE (RS81_02986, A0A0M2GWP0)
  1-(5-phospho-beta-D-ribosyl)-ATP + H2O = 1-(5-phospho-beta-D-ribosyl)-5'-AMP + diphosphate + H(+) [RHEA:22828]
Step 3 of 9: phosphoribosyl-AMP cyclohydrolase (EC 3.5.4.19); phosphoribosyl-ATP diphosphatase (EC 3.6.1.31). Genes: hisI (RS81_02989, A0A0M2H1P2)
  1-(5-phospho-beta-D-ribosyl)-5'-AMP + H2O = 1-(5-phospho-beta-D-ribosyl)-5-[(5-phospho-beta-D-ribosylamino)methylideneamino]imidazole-4-carboxamide [RHEA:20049]
  1-(5-phospho-beta-D-ribosyl)-ATP + H2O = 1-(5-phospho-beta-D-ribosyl)-5'-AMP + diphosphate + H(+) [RHEA:22828]
Step 4 of 9: 1-(5-phosphoribosyl)-5-[(5-phosphoribosylamino)methylideneamino]imidazole-4-carboxamide isomerase (EC 5.3.1.16). Genes: priA_1 (RS81_02230, A0A0M2H431)
  1-(5-phospho-beta-D-ribosyl)-5-[(5-phospho-beta-D-ribosylamino)methylideneamino]imidazole-4-carboxamide = 5-[(5-phospho-1-deoxy-D-ribulos-1-ylimino)methylamino]-1-(5-phospho-beta-D-ribosyl)imidazole-4-carboxamide [RHEA:15469]
Step 5 of 9: imidazole glycerol-phosphate synthase (EC 4.3.2.10). Genes: hisF (RS81_02988, A0A0M2H388)
  5-[(5-phospho-1-deoxy-D-ribulos-1-ylimino)methylamino]-1-(5-phospho-beta-D-ribosyl)imidazole-4-carboxamide + L-glutamine = D-erythro-1-(imidazol-4-yl)glycerol 3-phosphate + 5-amino-1-(5-phospho-beta-D-ribosyl)imidazole-4-carboxamide + L-glutamate + H(+) [RHEA:24793]
Step 5 of 9: imidazole glycerol-phosphate synthase (EC 4.3.2.10); glutaminase (EC 3.5.1.2). Genes: hisH (RS81_02229, A0A0M2H5P9)
  5-[(5-phospho-1-deoxy-D-ribulos-1-ylimino)methylamino]-1-(5-phospho-beta-D-ribosyl)imidazole-4-carboxamide + L-glutamine = D-erythro-1-(imidazol-4-yl)glycerol 3-phosphate + 5-amino-1-(5-phospho-beta-D-ribosyl)imidazole-4-carboxamide + L-glutamate + H(+) [RHEA:24793]
  L-glutamine + H2O = L-glutamate + NH4(+) [RHEA:15889]
Step 6 of 9: imidazoleglycerol-phosphate dehydratase (EC 4.2.1.19). Genes: hisB (RS81_02228, A0A0M2H5C9)
  D-erythro-1-(imidazol-4-yl)glycerol 3-phosphate = 3-(imidazol-4-yl)-2-oxopropyl phosphate + H2O [RHEA:11040]
Step 7 of 9: histidinol-phosphate transaminase (EC 2.6.1.9). Genes: hisC (RS81_02227, A0A0M2GZ67)
  L-histidinol phosphate + 2-oxoglutarate = 3-(imidazol-4-yl)-2-oxopropyl phosphate + L-glutamate [RHEA:23744]
Step 9 of 9: histidinol dehydrogenase (EC 1.1.1.23). Genes: hisD (RS81_03161, A0A0M2H260)
  L-histidinol + 2 NAD(+) + H2O = L-histidine + 2 NADH + 3 H(+) [RHEA:20641]
